# Acylcarnitine (10E)-8-Hydroxydodec-10-enoylcarnitine (SMP0124017, PW125473)

Organism: Homo sapiens
Category: Metabolite Pathway / Metabolic

## Summary
(10E)-8-Hydroxydodec-10-enoylcarnitine is an acylcarnitine. The general role of acylcarnitines is to transport acyl-groups, organic acids and fatty acids, from the cytoplasm into the mitochondria so that they can be broken down to produce energy. As part of this process, (10E)-8-hydroxydodec-10-enoic acid is first transported into the cell via the long-chain fatty acid transport protein 1 (FATP1). Once inside the cell it undergoes a reaction to form an acyl-CoA derivative called (10E)-8-hydroxydodec-10-enoyl-CoA. This reaction is facilitated by the long-chain fatty-acid CoA ligase 1 protein, which adds a CoA moiety to appropriate acyl groups. Many acyl-CoA groups will then further react with other zwitterionic compounds such as carnitine (to form acylcarnitines) and amino acids (to form acyl amides). The carnitine needed to form acylcarnitines inside the cell is transported into the cell by the organic cation/carnitine transporter 2. In forming an acylcarnitine derivative, (10E)-8-hydroxydodec-10-enoyl-CoA reacts with L-carnitine to form (10E)-8-hydroxydodec-10-enoylcarnitine. This reaction is catalyzed by carnitine O-palmitoyltransferase. This enzyme resides in the mitochondrial outer membrane. While this reaction takes place, the (10E)-8-hydroxydodec-10-enoylcarnitine is moved into the mitochondrial intermembrane space. Following the reaction, the newly synthesized acylcarnitine is transported into the mitochondrial matrix by a mitochondrial carnitine/acylcarnitine carrier protein found in the mitochondrial inner membrane. Once in the matrix, (10E)-8-hydroxydodec-10-enoylcarnitine can react with the carnitine O-palmitoyltransferase 2 enzyme found in the mitochondrial inner membrane to once again form (10E)-8-hydroxydodec-10-enoyl-CoA and L-carnitine. (10E)-8-Hydroxydodec-10-enoyl-CoA then enters into the mitochondrial beta-oxidation pathway to form aceytl-CoA. Acetyl-CoA can go on to enter the TCA cycle, or it can react with L-carnitine to form L-acetylcarnitine in a reaction catalyzed by Carnitine O-acetyltransferase. This reaction can occur in both directions, and L-acetylcarnitine and CoA can react to form acetyl-CoA and L-carnitine in certain circumstances. Finally, acetyl-CoA in the cytosol can be catalyzed by acetyl-CoA carboxylase 1 to form malonyl-CoA, which inhibits the action of carnitine O-palmitoyltransferase 1, thereby preventing (10E)-8-hydroxydodec-10-enoylcarnitine from forming and thereby preventing it from being transported into the mitochondria.

## Proteins
Carnitine O-palmitoyltransferase 1, liver isoform (CPT1A, P50416); Long-chain fatty acid transport protein 1 (SLC27A1, Q6PCB7); Mitochondrial carnitine/acylcarnitine carrier protein (SLC25A20, O43772); Long-chain-fatty-acid--CoA ligase 1 (ACSL1, P33121); Acetyl-CoA carboxylase 1 (ACACA, Q13085); Malonyl-CoA decarboxylase, mitochondrial (MLYCD, O95822); Carnitine O-palmitoyltransferase 2, mitochondrial (CPT2, P23786); Carnitine O-acetyltransferase (CRAT, P43155); Transporter

## Genes in the diagram
SLC22A5

## Compounds and other labels in the diagram
Acetyl-CoA; Adenosine monophosphate; Adenosine triphosphate; Biotin; Carbon dioxide; Coenzyme A; Fatty Acids; L-Acetylcarnitine; L-Carnitine; Magnesium; Malonyl-CoA; Manganese; Pyrophosphate

## Reactions among these elements
1. Malonyl-CoA => Acetyl-CoA + Carbon dioxide; catalyst: Malonyl-CoA decarboxylase, mitochondrial (MLYCD)
2. Acetyl-CoA + L-Carnitine <=> L-Acetylcarnitine + Coenzyme A; catalyst: Carnitine O-acetyltransferase (CRAT)
3. L-Acetylcarnitine + L-Carnitine => Acetyl-CoA + Coenzyme A; catalyst: Carnitine O-acetyltransferase (CRAT)
4. Acetyl-CoA => Malonyl-CoA; catalyst: Acetyl-CoA carboxylase 1 (ACACA)

## References
PMID 1607358, PMID 8584017, PMID 14702039, PMID 12189492, PMID 7892212